# DNA damage response > DNA damage sensing and signalling > DNA damage checkpoint activation > 9-1-1 DNA damage sensor complex

Organism: Cucumis sativus L.
Source: MapMan bin assignment (PLAZA 5.0)

DNA damage response > DNA damage sensing and signalling > DNA damage checkpoint activation > 9-1-1 DNA damage sensor complex > component RAD9 (1):
CsaV3_2G006620

DNA damage response > DNA damage sensing and signalling > DNA damage checkpoint activation > 9-1-1 DNA damage sensor complex > component RAD1-LIKE (1):
- CsaV3_4G012030

DNA damage response > DNA damage sensing and signalling > DNA damage checkpoint activation > 9-1-1 DNA damage sensor complex > component HUS1 (1):
CsaV3_7G032300

Identifier: 14.1.3.2
Parent bin: DNA damage response > DNA damage sensing and signalling > DNA damage checkpoint activation
Child terms with annotated genes: DNA damage response > DNA damage sensing and signalling > DNA damage checkpoint activation > 9-1-1 DNA damage sensor complex > component RAD9 (1); DNA damage response > DNA damage sensing and signalling > DNA damage checkpoint activation > 9-1-1 DNA damage sensor complex > component RAD1-LIKE (1); DNA damage response > DNA damage sensing and signalling > DNA damage checkpoint activation > 9-1-1 DNA damage sensor complex > component HUS1 (1)
